A KEGG organism pathway
Organism: Pan troglodytes (chimpanzee) (Eukaryotes > Animals > Mammals > Primates)
Projected from a reference pathway through KEGG orthologs, so not all of it need apply to this organism.

[Interactions and regulation (reference wiring, genes placed by orthology)]
* Calcium cation activates CASR.
* CASR activates GNAI3/GNAI1/GNAI2 and GNAQ/GNA11.
* GNAI3/GNAI1/GNAI2 inhibits ADCY1 group (ADCY1, ADCY2, ADCY3, ADCY4, ADCY5, ADCY6, ADCY7, ADCY8, ADCY9).
* ADCY1 group activates 3',5'-Cyclic AMP.
* GNAQ/GNA11 activates PLCB3 group (PLCB3, PLCB2, PLCB4, PLCB1).
* PLCB3 group activates D-myo-Inositol 1,4,5-trisphosphate.
* D-myo-Inositol 1,4,5-trisphosphate activates ITPR1/ITPR2/ITPR3.
* GCM2/GCM1 induces expression of PTH.
* MAFB induces expression of PTH.
* GATA3 induces expression of PTH.
* SP1 induces expression of PTH.
* FGF23 activates FGFR1.
* FGFR1 binds KL.
* Calcitriol activates VDR.
* VDR represses expression of PTH.
* MAPK3/MAPK1 activates EGR1.
* EGR1 represses expression of PTH.
* The complex of FGFR1 + KL indirectly activates MAPK3/MAPK1.
* MAPK3/MAPK1 activates SGK1 by phosphorylation.
* MAPK3/MAPK1 indirectly inhibits CYP27B1.
* MAPK3/MAPK1 indirectly activates CYP24A1.
* SGK1 activates WNK1 group (WNK1, WNK4, WNK2, WNK3) and NHERF1 by phosphorylation.
* WNK1 group activates TRPV5 and STK39/OXSR1 by phosphorylation.
* STK39/OXSR1 activates SLC12A3 by phosphorylation.
* Calcium cation activates PRKCB/PRKCA/PRKCG.
* PRKCB/PRKCA/PRKCG activates TRPV5 and NHERF1 by phosphorylation.
* SLC34A1/SLC34A2 binds NHERF1.
* PTH activates PTH1R.
* PTH1R activates ARRB1/ARRB2, GNAQ/GNA11, GNAS/104003639 [GNAS], GNA12/GNA13 and GNAI3/GNAI1/GNAI2.
* PLCB3 group activates Diacylglycerol.
* Diacylglycerol activates PRKCB/PRKCA/PRKCG.
* GNA12/GNA13 activates ARHGEF1/ARHGEF11/AKAP13.
* ARHGEF1/ARHGEF11/AKAP13 activates RHOA.
* RHOA activates PLD2/PLD1.
* GNAS/104003639 [GNAS] activates ADCY1 group.
* 3',5'-Cyclic AMP activates PRKACA group (PRKACA, PRKY, PRKACB, PRKACG, PRKX).
* PRKACA group indirectly activates CYP27B1.
* PRKACA group indirectly inhibits CYP24A1 and MEF2A/MEF2C/MEF2D.
* PRKACA group activates TRPV5, NHERF1, NACA/NACA2/472831 [EGD2], CREB1 group (CREB1, ATF2, CREB3L1, CREB3L4, CREB3, CREB3L3, CREB3L2, ATF4, CREB5, ATF6B) and RUNX2 by phosphorylation.
* PRKACA group indirectly induces expression of NR4A2.
* NR4A2 induces expression of FGF23.
* MEF2A/MEF2C/MEF2D induces expression of SOST.
* RUNX2 induces expression of MMP13.
* CREB1 group induces expression of TNFSF11, BCL2, CDKN1A and FOS.
* ARRB1/ARRB2 activates ARAF/BRAF/RAF1.
* ARAF/BRAF/RAF1 activates MAP2K1 by phosphorylation.
* MAP2K1 activates MAPK3/MAPK1 by phosphorylation.
* GNAI3/GNAI1/GNAI2 activates MMP14 group (MMP14, MMP15, MMP16, MMP17, MMP24, MMP25).
* MMP14 group activates HBEGF.
* HBEGF activates EGFR.
* EGFR indirectly activates MAPK3/MAPK1.
* PTHLH activates PTH1R.
* The complex of NACA/NACA2/472831 [EGD2] + JUND induces expression of BGLAP and LRP5/LRP6.
* FOS binds RUNX2.

[Genes]
* PLD2 (454454): phospholipase D2 isoform X1 [K01115; EC 3.1.4.4]
* PLD1 (470996): phospholipase D1 isoform X1 [K01115; EC 3.1.4.4]
* BCL2 (738409): apoptosis regulator Bcl-2 isoform X1 [K02161]
* PRKCB (453993): protein kinase C beta type isoform X2 [K02677, K19662; EC 2.7.11.13, 2.7.11.13]
* PRKCA (454832): protein kinase C alpha type isoform X2 [K02677; EC 2.7.11.13]
* PRKCG (456276): protein kinase C gamma type [K02677, K19663; EC 2.7.11.13, 2.7.11.13]
* LRP5 (451380): low-density lipoprotein receptor-related protein 5 isoform X1 [K03068]
* LRP6 (465295): low-density lipoprotein receptor-related protein 6 isoform X1 [K03068]
* NACA (452434): nascent polypeptide-associated complex subunit alpha [K03626]
* NACA2 (454797): nascent polypeptide-associated complex subunit alpha [K03626]
* 472831: nascent polypeptide-associated complex subunit alpha [K03626]
* PRKACA (107966260): cAMP-dependent protein kinase catalytic subunit alpha isoform X1 [K04345; EC 2.7.11.11]
* PRKY (449495): protein kinase, X-linked [K04345; EC 2.7.11.11]
* PRKACA (455776): protein kinase, cAMP-dependent, catalytic, alpha [K04345; EC 2.7.11.11]
* PRKACB (469367): cAMP-dependent protein kinase catalytic subunit beta isoform X11 [K04345; EC 2.7.11.11]
* PRKACG (472944): cAMP-dependent protein kinase catalytic subunit gamma [K04345; EC 2.7.11.11]
* PRKX (751063): cAMP-dependent protein kinase catalytic subunit PRKX-like; K04345 protein kinase A [K04345; EC 2.7.11.11]
* GNA12 (463234): guanine nucleotide-binding protein subunit alpha-12 isoform X1 [K04346]
* EGFR (463415): epidermal growth factor receptor isoform X2 [K04361; EC 2.7.10.1]
* FGFR1 (464122): fibroblast growth factor receptor 1 isoform X1 [K04362; EC 2.7.10.1]
* BRAF (463781): serine/threonine-protein kinase B-raf isoform X2 [K04365; EC 2.7.11.1]
* RAF1 (460182): RAF proto-oncogene serine/threonine-protein kinase isoform X2 [K04366; EC 2.7.11.1]
* MAP2K1 (450188): dual specificity mitogen-activated protein kinase kinase 1 [K04368; EC 2.7.12.2]
* MAPK3 (454037): mitogen-activated protein kinase 3 isoform X1 [K04371; EC 2.7.11.24]
* MAPK1 (458680): mitogen-activated protein kinase 1 [K04371; EC 2.7.11.24]
* ATF4 (744513): cyclic AMP-dependent transcription factor ATF-4 [K04374]
* FOS (453047): proto-oncogene c-Fos [K04379]
* ARRB1 (451424): beta-arrestin-1 isoform X1 [K04439]
* ARRB2 (454450): beta-arrestin-2 isoform X2 [K04439]
* JUND (104003292): transcription factor jun-D [K04449]
* ATF2 (101059354): cyclic AMP-dependent transcription factor ATF-2 [K04450]
* ATF2 (739083): activating transcription factor 2 [K04450]
* MEF2C (461760): myocyte-specific enhancer factor 2C isoform X11 [K04454]
* RHOA (461014): transforming protein RhoA [K04513]
* PTH1R (461008): parathyroid hormone/parathyroid hormone-related peptide receptor isoform X5 [K04585]
* CASR (460628): extracellular calcium-sensing receptor [K04612]
* GNAI3 (457093): guanine nucleotide-binding protein G(k) subunit alpha [K04630]
* GNAI1 (472425): guanine nucleotide-binding protein G(i) subunit alpha-1 isoform X1 [K04630]
* GNAI2 (744773): guanine nucleotide-binding protein G(i) subunit alpha-2 [K04630]
* 104003639: neuroendocrine secretory protein 55 [K04632]
* GNAS (469986): guanine nucleotide-binding protein G(s) subunit alpha isoform X5 [K04632]
* GNAQ (472962): guanine nucleotide-binding protein G(q) subunit alpha isoform X1 [K04634]
* GNA11 (100611153): guanine nucleotide-binding protein subunit alpha-11 [K04635]
* GNA13 (454827): guanine nucleotide-binding protein subunit alpha-13 [K04639]
* SP1 (451939): transcription factor Sp1 isoform X1 [K04684]
* ITPR1 (460134): inositol 1,4,5-trisphosphate receptor type 1 isoform X1 [K04958]
* ITPR2 (473389): inositol 1,4,5-trisphosphate receptor type 2 isoform X1 [K04959]
* ITPR3 (462618): inositol 1,4,5-trisphosphate receptor type 3 isoform X1 [K04960]
* TRPV5 (107966194): transient receptor potential cation channel subfamily V member 5 [K04974]
* PTH (466447): parathyroid hormone isoform X2 [K05261]
* TNFSF11 (467353): tumor necrosis factor ligand superfamily member 11 [K05473]
* PLCB3 (451290): 1-phosphatidylinositol 4,5-bisphosphate phosphodiesterase beta-3 [K05858; EC 3.1.4.11]
* PLCB2 (453330): 1-phosphatidylinositol 4,5-bisphosphate phosphodiesterase beta-2 isoform X1 [K05858; EC 3.1.4.11]
* PLCB4 (458093): 1-phosphatidylinositol 4,5-bisphosphate phosphodiesterase beta-4 isoform X5 [K05858; EC 3.1.4.11]
* PLCB1 (469875): 1-phosphatidylinositol 4,5-bisphosphate phosphodiesterase beta-1 isoform X2 [K05858; EC 3.1.4.11]
* CREB1 (459901): cyclic AMP-responsive element-binding protein 1 isoform X1 [K05870]
* CDKN1A (104001067): cyclin-dependent kinase inhibitor 1 isoform X2 [K06625]
* CYP24A1 (746729): 1,25-dihydroxyvitamin D(3) 24-hydroxylase, mitochondrial [K07436; EC 1.14.15.16]
* CYP27B1 (452027): 25-hydroxyvitamin D-1 alpha hydroxylase, mitochondrial [K07438; EC 1.14.15.18]
* MMP14 (742887): matrix metalloproteinase-14 [K07763; EC 3.4.24.80]
* MMP13 (451513): collagenase 3 [K07994; EC 3.4.24.-]
* MMP15 (467988): matrix metalloproteinase-15 [K07995; EC 3.4.24.-]
* MMP16 (736322): matrix metalloproteinase-16 [K07996; EC 3.4.24.-]
* MMP17 (452375): matrix metalloproteinase-17 [K07997; EC 3.4.24.-]
* MMP24 (469925): matrix metalloproteinase-24 [K08002; EC 3.4.24.-]
* MMP25 (749738): matrix metalloproteinase-25 [K08003; EC 3.4.24.-]
* ADCY1 (463392): adenylate cyclase type 1 [K08041; EC 4.6.1.1]
* ADCY2 (100608010): adenylate cyclase type 2 isoform X1 [K08042; EC 4.6.1.1]
* ADCY3 (459070): adenylate cyclase type 3 isoform X1 [K08043; EC 4.6.1.1]
* ADCY4 (452819): adenylate cyclase type 4 isoform X1 [K08044; EC 4.6.1.1]
* ADCY5 (470905): adenylate cyclase type 5 isoform X1 [K08045; EC 4.6.1.1]
* ADCY6 (451866): adenylate cyclase type 6 [K08046; EC 4.6.1.1]
* ADCY7 (473278): adenylate cyclase type 7 isoform X1 [K08047; EC 4.6.1.1]
* ADCY8 (464400): adenylate cyclase type 8 isoform X1 [K08048; EC 4.6.1.1]
* ADCY9 (453869): adenylate cyclase type 9 isoform X1 [K08049; EC 4.6.1.1]
* HBEGF (735979): proheparin-binding EGF-like growth factor [K08523]
* RXRA (464834): retinoic acid receptor RXR-alpha isoform X1 [K08524]
* RXRB (462601): retinoic acid receptor RXR-beta isoform X2 [K08525]
* RXRG (457476): retinoic acid receptor RXR-gamma isoform X2 [K08526]
* VDR (451858): vitamin D3 receptor isoform X1 [K08539]
* NR4A2 (459669): nuclear receptor subfamily 4 group A member 2 isoform X1 [K08558]
* STK39 (459711): STE20/SPS1-related proline-alanine-rich protein kinase isoform X2 [K08835; EC 2.7.11.1]
* OXSR1 (470791): serine/threonine-protein kinase OSR1 isoform X4 [K08835; EC 2.7.11.1]
* ARAF (100614256): serine/threonine-protein kinase A-Raf isoform X1 [K08845; EC 2.7.11.1]
* WNK1 (451739): serine/threonine-protein kinase WNK1 [K08867; EC 2.7.11.1]
* WNK4 (454699): serine/threonine-protein kinase WNK4 isoform X5 [K08867; EC 2.7.11.1]
* WNK2 (465240): serine/threonine-protein kinase WNK2 isoform X1 [K08867; EC 2.7.11.1]
* WNK3 (465653): serine/threonine-protein kinase WNK3 isoform X2 [K08867; EC 2.7.11.1]
* MAFB (469941): transcription factor MafB [K09036]
* CREB5 (463318): cyclic AMP-responsive element-binding protein 5 isoform X4 [K09047]
* CREB3L1 (451704): cyclic AMP-responsive element-binding protein 3-like protein 1 [K09048]
* CREB3L4 (457341): cyclic AMP-responsive element-binding protein 3-like protein 4 isoform X1 [K09048]
* CREB3 (465081): cyclic AMP-responsive element-binding protein 3 [K09048]
* CREB3L3 (468672): cyclic AMP-responsive element-binding protein 3-like protein 3 isoform X3 [K09048]
* CREB3L2 (738928): cyclic AMP-responsive element-binding protein 3-like protein 2 isoform X1 [K09048]
* ATF6B (107975108): cyclic AMP-dependent transcription factor ATF-6 beta isoform X1 [K09049]
* EGR1 (462097): early growth response protein 1 [K09203]
* MEF2A (453680): myocyte-specific enhancer factor 2A isoform X8 [K09260]
* MEF2D (457396): myocyte-specific enhancer factor 2D isoform X1 [K09262]
* RUNX2 (472017): runt-related transcription factor 2 isoform X1 [K09278]
* ARHGEF1 (456067): rho guanine nucleotide exchange factor 1 isoform X4 [K12330]
* ARHGEF11 (457410): Rho guanine nucleotide exchange factor 11 [K12331]
* PDE4B (456921): cAMP-specific 3',5'-cyclic phosphodiesterase 4B isoform X1 [K13293; EC 3.1.4.53]
* PDE4D (461860): cAMP-specific 3',5'-cyclic phosphodiesterase 4D isoform X1 [K13293; EC 3.1.4.53]
* PDE4A (745642): cAMP-specific 3',5'-cyclic phosphodiesterase 4A isoform X1 [K13293; EC 3.1.4.53]
* PDE4C (748644): cAMP-specific 3',5'-cyclic phosphodiesterase 4C isoform X2 [K13293; EC 3.1.4.53]
* SGK1 (463011): serine/threonine-protein kinase Sgk1 [K13302; EC 2.7.11.1]
* NHERF1 (454865): Na(+)/H(+) exchange regulatory cofactor NHE-RF1 [K13365]
* SLC12A3 (454108): solute carrier family 12 member 3 isoform X3 [K14426]
* SLC34A1 (462303): sodium-dependent phosphate transport protein 2A isoform X1 [K14683]
* SLC34A2 (471424): sodium-dependent phosphate transport protein 2B isoform X2 [K14683]
* KL (467257): klotho [K14756; EC 3.2.1.31]
* AKAP13 (743772): A-kinase anchor protein 13 [K16529]
* SOST (740261): sclerostin [K16834]
* GATA3 (450296): trans-acting T-cell-specific transcription factor GATA-3 isoform X2 [K17895]
* GCM2 (462430): chorion-specific transcription factor GCMb [K21598]
* GCM1 (472036): chorion-specific transcription factor GCMa [K21598]
* FGF23 (747164): fibroblast growth factor 23 [K22428]
* PTHLH (473393): parathyroid hormone-related hormone [K22608]
* BGLAP (100190891): osteocalcin [K22609]

The pathway described above: Parathyroid hormone synthesis, secretion and action - Pan troglodytes (chimpanzee)
KEGG pathway ptr04928
Class: Organismal Systems > Endocrine system

Parathyroid hormone (PTH) is a key regulator of calcium and phosphorus homeostasis. The principal regulators of PTH secretion are extracellular ionized calcium (Ca2+) and 1,25-dihydroxyvitamin D (1,25(OH)2D3). Under conditions of dietary Ca restriction, a decrement in serum Ca concentration induces release of PTH from the parathyroid gland. PTH acts on bone and kidney to stimulate bone turnover, increase the circulating levels of 1,25(OH)2D3 and calcium and inhibit the reabsorption of phosphate from the glomerular filtrate. This hormone exerts its actions via binding to the PTH/PTH-related peptide receptor (PTH1R). PTH1R primarily activates two sub-types of heterotrimeric Gproteins: Gs and Gq , which in turn regulate the activity of adenylyl cyclases and phospholipase C (PLC) that control the flow of cAMP/PKA and IP/PKC signaling cascades, respectively.
